# Amino acid metabolism > degradation > lysine > D-2-hydroxyglutarate dehydrogenase

Organism: Gossypium hirsutum
Source: MapMan bin assignment (PLAZA 5.0)

Genes assigned to this bin (2):
- Gohir.A10G096700
- Gohir.D10G091400

Identifier: 4.2.4.4
Parent bin: Amino acid metabolism > degradation > lysine
